One subsystem of Hypericibacter-adhaerens (paromita98/RECONSTRUCTION-OF-GENOME-SCALE-METABOLIC-MODEL), a genome-scale metabolic model of Hypericibacter adhaerens: 29 reactions and 6 genes.

1. Ethanol:NADP+ oxidoreductase, EC 1.1.1.2
   NADP + Ethanol ⇌ H+ + NADPH + Acetaldehyde  (cytosol)
   Genes: NZ_CP042582_1_2697268_2696261
   KEGG R00746; MetaNetX MNXR95726

2. Glycerol:NAD+ oxidoreductase, EC 1.1.1.21, 1.1.1.139
   NAD + Glycerol ⇌ H+ + NADH + D-Glyceraldehyde  (cytosol)
   Genes: NZ_CP042582_1_1403109_1404215 or NZ_CP042582_1_4538686_4539510 or NZ_CP042582_1_4682220_4681402
   KEGG R01036; MetaNetX MNXR95709

3. Glycerol:NADP+ oxidoreductase, EC 1.1.1.21, 1.1.1.139
   NADP + Glycerol ⇌ H+ + NADPH + D-Glyceraldehyde  (cytosol)
   Genes: NZ_CP042582_1_2697268_2696261 or NZ_CP042582_1_4538686_4539510 or NZ_CP042582_1_4682220_4681402
   KEGG R01041; MetaNetX MNXR95711

4. Xylitol:NADP+ oxidoreductase, EC 1.1.1.21, 1.1.1.139
   NADP + Xylitol ⇌ H+ + NADPH + Xylose  (cytosol)
   Genes: NZ_CP042582_1_4538686_4539510 or NZ_CP042582_1_4682220_4681402
   KEGG R01431; MetaNetX MNXR105261

5. L-Arabitol:NAD+ 1-oxidoreductase, EC 1.1.1.21, 1.1.1.139
   NAD + L-Lyxitol ⇌ H+ + NADH + L-Arabinose  (cytosol)
   Genes: NZ_CP042582_1_4538686_4539510 or NZ_CP042582_1_4682220_4681402
   KEGG R01758; MetaNetX MNXR107157

6. L-Arabitol:NADP+ 1-oxidoreductase, EC 1.1.1.21, 1.1.1.139
   NADP + L-Lyxitol ⇌ H+ + NADPH + L-Arabinose  (cytosol)
   Genes: NZ_CP042582_1_4538686_4539510 or NZ_CP042582_1_4682220_4681402
   KEGG R01759; MetaNetX MNXR107158

7. D-Glucitol:NADP+ 1-oxidoreductase, EC 1.1.1.21, 1.1.1.139
   NADP + Sorbitol ⇌ H+ + D-Glucose + NADPH  (cytosol)
   Genes: NZ_CP042582_1_4538686_4539510 or NZ_CP042582_1_4682220_4681402

8. Propane-1,2-diol:NAD+ 1-oxidoreductase, EC 1.1.1.55
   NADP + 1,2-Propanediol ⇌ H+ + NADPH + Lactaldehyde  (cytosol)
   Genes: NZ_CP042582_1_2697310_2696267 or NZ_CP042582_1_4538686_4539510 or NZ_CP042582_1_4682220_4681402
   KEGG R02259, R02577; MetaNetX MNXR107414

9. Lactaldehyde:NAD+ 1-oxidoreductase, EC 1.1.1.21, 1.1.1.139
   NAD + Lactaldehyde ⇌ H+ + NADH + 2-Oxopropanal  (cytosol)
   Genes: NZ_CP042582_1_4538686_4539510 or NZ_CP042582_1_4682220_4681402
   KEGG R02531, R10715; MetaNetX MNXR95715

10. (R)-Lactaldehyde:NAD+ oxidoreductase, EC 1.1.1.21, 1.1.1.139
   NAD + D-Lactaldehyde ⇌ H+ + NADH + 2-Oxopropanal  (cytosol)
   Genes: NZ_CP042582_1_4682202_4681402
   KEGG R02527; MetaNetX MNXR101008

11. Lactaldehyde:NAD+ 1-oxidoreductase, EC 1.1.1.21, 1.1.1.139
   NAD + L-Lactaldehyde ⇌ H+ + NADH + 2-Oxopropanal  (cytosol)
   Genes: NZ_CP042582_1_4538686_4539510 or NZ_CP042582_1_4682220_4681402

12. indole-3-ethanol:NADP+ oxidoreductase, EC 1.1.1.2
   NADP + Tryptophol ⇌ H+ + NADPH + Indoleacetaldehyde  (cytosol)
   Genes: NZ_CP042582_1_2697268_2696261
   KEGG R02680; MetaNetX MNXR107662

13. 6-Hydroxyhexanoate:NADP+ oxidoreductase, EC 1.1.1.2
   NADP + 6-Hydroxyhexanoate ⇌ H+ + NADPH + 6-Oxohexanoate  (cytosol)
   Genes: NZ_CP042582_1_2697268_2696261
   KEGG R05231; MetaNetX MNXR109407

14. Alditol:NAD+ 1-oxidoreductase, EC 1.1.1.21, 1.1.1.139
   NAD + Alditol ⇌ H+ + NADH + Aldose  (cytosol)
   Genes: NZ_CP042582_1_4538686_4539510 or NZ_CP042582_1_4682220_4681402
   KEGG R02819; MetaNetX MNXR107749

15. Alditol:NADP+ 1-oxidoreductase, EC 1.1.1.21, 1.1.1.139
   NADP + Alditol ⇌ H+ + NADPH + Aldose  (cytosol)
   Genes: NZ_CP042582_1_4538686_4539510 or NZ_CP042582_1_4682220_4681402
   KEGG R02820; MetaNetX MNXR107750

16. galactitol:NAD+ 1-oxidoreductase, EC 1.1.1.21, 1.1.1.139
   H+ + NADH + Galactose ⇌ NAD + Dulcose  (cytosol)
   Genes: NZ_CP042582_1_4538686_4539510 or NZ_CP042582_1_4682220_4681402
   KEGG R01093; MetaNetX MNXR106821

17. galactitol:NADP+ 1-oxidoreductase, EC 1.1.1.21, 1.1.1.139
   H+ + NADPH + Galactose ⇌ NADP + Dulcose  (cytosol)
   Genes: NZ_CP042582_1_4538686_4539510 or NZ_CP042582_1_4682220_4681402
   KEGG R01095; MetaNetX MNXR100003

18. galactitol:NAD+ 1-oxidoreductase, EC 1.1.1.21, 1.1.1.139
   H+ + NADH + beta D-Galactose ⇌ NAD + Dulcose  (cytosol)
   Genes: NZ_CP042582_1_4538686_4539510 or NZ_CP042582_1_4682220_4681402

19. galactitol:NAD+ 1-oxidoreductase, EC 1.1.1.21, 1.1.1.139
   H+ + NADH + alpha-D-Galactose ⇌ NAD + Dulcose  (cytosol)
   Genes: NZ_CP042582_1_4538686_4539510 or NZ_CP042582_1_4682220_4681402

20. galactitol:NADP+ 1-oxidoreductase, EC 1.1.1.21, 1.1.1.139
   H+ + NADPH + beta D-Galactose ⇌ NADP + Dulcose  (cytosol)
   Genes: NZ_CP042582_1_4538686_4539510 or NZ_CP042582_1_4682220_4681402

21. galactitol:NADP+ 1-oxidoreductase, EC 1.1.1.21, 1.1.1.139
   H+ + NADPH + alpha-D-Galactose ⇌ NADP + Dulcose  (cytosol)
   Genes: NZ_CP042582_1_4538686_4539510 or NZ_CP042582_1_4682220_4681402

22. xylitol:NADP+ oxidoreductase, EC 1.1.1.21, 1.1.1.139
   NADP + Xylitol ⇌ H+ + NADPH + alpha-D-Xylose  (cytosol)
   Genes: NZ_CP042582_1_4538686_4539510 or NZ_CP042582_1_4682220_4681402

23. xylitol:NADP+ oxidoreductase, EC 1.1.1.21, 1.1.1.139
   NADP + Xylitol ⇌ H+ + NADPH + beta-D-Xylose  (cytosol)
   Genes: NZ_CP042582_1_4538686_4539510 or NZ_CP042582_1_4682220_4681402

24. L-Arabitol:NAD+ 1-oxidoreductase, EC 1.1.1.21, 1.1.1.139
   NAD + L-Lyxitol ⇌ H+ + NADH + beta-L-Arabinose  (cytosol)
   Genes: NZ_CP042582_1_4538686_4539510 or NZ_CP042582_1_4682220_4681402

25. L-Arabitol:NADP+ 1-oxidoreductase, EC 1.1.1.21, 1.1.1.139
   NADP + L-Lyxitol ⇌ H+ + NADPH + beta-L-Arabinose  (cytosol)
   Genes: NZ_CP042582_1_4538686_4539510 or NZ_CP042582_1_4682220_4681402

26. L-Arabitol:NAD+ 1-oxidoreductase, EC 1.1.1.21, 1.1.1.139
   NAD + L-Lyxitol ⇌ H+ + NADH + alpha-L-Arabinose  (cytosol)
   Genes: NZ_CP042582_1_4538686_4539510 or NZ_CP042582_1_4682220_4681402

27. L-Arabitol:NADP+ 1-oxidoreductase, EC 1.1.1.21, 1.1.1.139
   NADP + L-Lyxitol ⇌ H+ + NADPH + alpha-L-Arabinose  (cytosol)
   Genes: NZ_CP042582_1_4538686_4539510 or NZ_CP042582_1_4682220_4681402

28. Propane-1,2-diol:NAD+ 1-oxidoreductase, EC 1.1.1.55
   NADP + (2S)-propane-1,2-diol ⇌ H+ + NADPH + L-Lactaldehyde  (cytosol)
   Genes: NZ_CP042582_1_2697310_2696267 or NZ_CP042582_1_4538686_4539510 or NZ_CP042582_1_4682220_4681402

29. Propane-1,2-diol:NAD+ 1-oxidoreductase, EC 1.1.1.21, 1.1.1.139
   NADP + (R)-1,2-Propanediol ⇌ H+ + NADPH + D-Lactaldehyde  (cytosol)
   Genes: NZ_CP042582_1_4538686_4539510 or NZ_CP042582_1_4682220_4681402

Subsystem: detoxification of reactive carbonyls in chloroplasts